A KEGG organism pathway
Organism: Pongo pygmaeus (Bornean orangutan) (Eukaryotes > Animals > Mammals > Primates)
Projected from a reference pathway through KEGG orthologs, so not all of it need apply to this organism.

Interactions and regulation (reference wiring, genes placed by orthology)
Key: -> activation, -| inhibition, => induced expression, =| repressed expression, --- binding, -+- dissociation, ..> indirect effect, -/- lost interaction, ... state change.
D-Fructose -> PIK3R2 group (PIK3R2, PIK3R1, PIK3R3, PIK3CD, PIK3CB, PIK3CA)
PIK3R2 group -> Phosphatidylinositol-3,4,5-trisphosphate
Phosphatidylinositol-3,4,5-trisphosphate -> AKT1/AKT2/AKT3
AKT1/AKT2/AKT3 -> SLC2A5 (indirect effect)
the complex of TAS1R2 + TAS1R3 -> GNAT3
GNAT3 -> PLCB3 group (PLCB3, PLCB2, PLCB4, PLCB1)
PLCB3 group -> Diacylglycerol
Diacylglycerol -> PRKCB
PRKCB -> SLC2A2 (indirect effect)

Genes
HK1 (129006684): (RefSeq) hexokinase-1 isoform X1 [K00844; EC 2.7.1.1]
HKDC1 (129006686): (RefSeq) hexokinase HKDC1 isoform X1 [K00844; EC 2.7.1.1]
129024134: LOW QUALITY PROTEIN: hexokinase-2-like [K00844; EC 2.7.1.1]
HK2 (129030047): (RefSeq) hexokinase-2 [K00844; EC 2.7.1.1]
HK3 (129037450): (RefSeq) hexokinase-3 isoform X1 [K00844; EC 2.7.1.1]
PIK3CD (129008277): (RefSeq) phosphatidylinositol 4,5-bisphosphate 3-kinase catalytic subunit delta isoform isoform X1 [K00922; EC 2.7.1.153]
PIK3CB (129033450): (RefSeq) phosphatidylinositol 4,5-bisphosphate 3-kinase catalytic subunit beta isoform isoform X1 [K00922; EC 2.7.1.153]
PIK3CA (129034089): (RefSeq) phosphatidylinositol 4,5-bisphosphate 3-kinase catalytic subunit alpha isoform [K00922; EC 2.7.1.153]
G6PC3 (129016837): (RefSeq) glucose-6-phosphatase 3 isoform X1 [K01084; EC 3.1.3.9]
G6PC1 (129017306): (RefSeq) glucose-6-phosphatase catalytic subunit 1 isoform X1 [K01084; EC 3.1.3.9]
G6PC2 (129031097): (RefSeq) glucose-6-phosphatase 2 isoform X1 [K01084; EC 3.1.3.9]
129032947: pancreatic alpha-amylase-like [K01176; EC 3.2.1.1]
129038966: alpha-amylase 1B [K01176; EC 3.2.1.1]
129040407: pancreatic alpha-amylase [K01176; EC 3.2.1.1]
SI (129033434): (RefSeq) sucrase-isomaltase, intestinal [K01203; EC 3.2.1.48, 3.2.1.10]
LCT (129031450): (RefSeq) lactase/phlorizin hydrolase isoform X1 [K01229; EC 3.2.1.108, 3.2.1.62]
ATP1A2 (129007354): (RefSeq) sodium/potassium-transporting ATPase subunit alpha-2 [K01539; EC 7.2.2.13]
ATP1A4 (129012984): (RefSeq) sodium/potassium-transporting ATPase subunit alpha-4 [K01539; EC 7.2.2.13]
ATP1A1 (129017546): (RefSeq) sodium/potassium-transporting ATPase subunit alpha-1 [K01539; EC 7.2.2.13]
ATP1A3 (129019859): (RefSeq) sodium/potassium-transporting ATPase subunit alpha-3 isoform X1 [K01539; EC 7.2.2.13]
ATP1B2 (129017829): sodium/potassium-transporting ATPase subunit beta [K01540]
ATP1B4 (129025047): sodium/potassium-transporting ATPase subunit beta [K01540]
ATP1B3 (129032631): sodium/potassium-transporting ATPase subunit beta [K01540]
ATP1B1 (129040805): sodium/potassium-transporting ATPase subunit beta [K01540]
PIK3R2 (129020276): phosphoinositide-3-kinase regulatory subunit alpha/beta/delta [K02649]
PIK3R1 (129036613): phosphoinositide-3-kinase regulatory subunit alpha/beta/delta [K02649]
PIK3R3 (129037454): phosphoinositide-3-kinase regulatory subunit alpha/beta/delta [K02649]
AKT1 (129012311): (RefSeq) RAC-alpha serine/threonine-protein kinase isoform X1 [K04456; EC 2.7.11.1]
AKT2 (129019700): (RefSeq) RAC-beta serine/threonine-protein kinase isoform X1 [K04456; EC 2.7.11.1]
AKT3 (129043915): (RefSeq) RAC-gamma serine/threonine-protein kinase isoform X1 [K04456; EC 2.7.11.1]
TAS1R2 (129036079): taste receptor type 1 member 2 [K04625]
TAS1R3 (129010845): taste receptor type 1 member 3 [K04626]
CACNA1D (129034246): voltage-dependent calcium channel L type alpha-1D [K04851]
PLCB3 (129008805): (RefSeq) 1-phosphatidylinositol 4,5-bisphosphate phosphodiesterase beta-3 [K05858; EC 3.1.4.11]
PLCB2 (129014406): (RefSeq) 1-phosphatidylinositol 4,5-bisphosphate phosphodiesterase beta-2 isoform X1 [K05858; EC 3.1.4.11]
PLCB4 (129021599): (RefSeq) 1-phosphatidylinositol 4,5-bisphosphate phosphodiesterase beta-4 isoform X5 [K05858; EC 3.1.4.11]
PLCB1 (129022097): (RefSeq) 1-phosphatidylinositol 4,5-bisphosphate phosphodiesterase beta-1 isoform X2 [K05858; EC 3.1.4.11]
SLC2A2 (129032476): (RefSeq) solute carrier family 2, facilitated glucose transporter member 2 [K07593]
SLC2A5 (129008395): (RefSeq) solute carrier family 2, facilitated glucose transporter member 5 [K08143]
SLC37A4 (129009020): (RefSeq) glucose-6-phosphate exchanger SLC37A4 isoform X1 [K08171]
MGAM2 (129040056): (RefSeq) probable maltase-glucoamylase 2 [K12047; EC 3.2.1.20, 3.2.1.3]
SLC5A1 (129023466): (RefSeq) sodium/glucose cotransporter 1 isoform X1 [K14158]
PRKCB (129015694): (RefSeq) protein kinase C beta type isoform X1 [K19662; EC 2.7.11.13]
GNAT3 (129040363): guanine nucleotide-binding protein G(t) subunit alpha 3 [K19729]

This pathway is Carbohydrate digestion and absorption - Pongo pygmaeus (Bornean orangutan).
KEGG pathway ppyg04973
Class: Organismal Systems > Digestive system
